MapMan bin: Amino acid metabolism > biosynthesis > shikimate family > tryptophan
Species: Brassica napus
Database: MapMan bin assignment (PLAZA 5.0)
Identifier: 4.1.5.3
Parent bin: Amino acid metabolism > biosynthesis > shikimate family
Child terms with annotated genes: Amino acid metabolism > biosynthesis > shikimate family > tryptophan > anthranilate synthase heterodimer (10); Amino acid metabolism > biosynthesis > shikimate family > tryptophan > anthranilate phosphoribosyltransferase (4); Amino acid metabolism > biosynthesis > shikimate family > tryptophan > phosphoribosyanthranilate isomerase (1); Amino acid metabolism > biosynthesis > shikimate family > tryptophan > indole-3-glycerol phosphate synthase (8); Amino acid metabolism > biosynthesis > shikimate family > tryptophan > tryptophan synthase heterodimer (8)

Amino acid metabolism > biosynthesis > shikimate family > tryptophan > anthranilate synthase heterodimer (10):
A03p02410, C03p73170, C05p25470, C03p02750, A08p26790, C09p71100, A10p30630, A03p26150, A09p39040, C03p31210

Amino acid metabolism > biosynthesis > shikimate family > tryptophan > anthranilate phosphoribosyltransferase (4):
A02p04620, C02p09560, C09p59000, A10p21530

Amino acid metabolism > biosynthesis > shikimate family > tryptophan > phosphoribosyanthranilate isomerase (1):
C02p02440

Amino acid metabolism > biosynthesis > shikimate family > tryptophan > indole-3-glycerol phosphate synthase (8):
- A03p44300
- A06p39320
- C03p53670
- C03p54710
- C06p02570
- C07p10260
- C07p38950
- C09p30460

Amino acid metabolism > biosynthesis > shikimate family > tryptophan > tryptophan synthase heterodimer (8):
- C07p55030
- A10p12100
- A03p57040
- C08p29790
- C09p02130
- A09p47590
- C09p45310
- A09p02040
